N(7)-methylguanine-tRNA biosynthesis in Dialister histaminiformans

Class: tRNA modification. Proteins placed by automatic annotation (unreviewed entries).

Member: tRNA (guanine(46)-N(7))-methyltransferase (EC 2.1.1.33). Genes: trmB (SAMN02910343_00602, A0A1G5VF46)
  guanosine(46) in tRNA + S-adenosyl-L-methionine = N(7)-methylguanosine(46) in tRNA + S-adenosyl-L-homocysteine [RHEA:42708]
